Selenocysteinyl-tRNA(Sec) biosynthesis in Alkalilimnicola ehrlichii

Class: Aminoacyl-tRNA biosynthesis. Proteins placed by automatic annotation (unreviewed entries).

Sub-pathway: L-seryl-tRNA(Sec) from L-serine and tRNA(Sec)
Step 1 of 1: serine--tRNA ligase (EC 6.1.1.11). Genes: serS (CAL65_04260, A0A3E0X2V1)
  tRNA(Sec) + L-serine + ATP = L-seryl-tRNA(Sec) + AMP + diphosphate + H(+) [RHEA:42580]
  tRNA(Ser) + L-serine + ATP = L-seryl-tRNA(Ser) + AMP + diphosphate + H(+) [RHEA:12292]
